A KEGG organism pathway
Organism: Leisingera aquaemixtae (Prokaryotes > Bacteria > Alphaproteobacteria > Leisingera)
Derived from the reference map by orthology, which does not show that the pathway is active here.

Interactions and regulation (reference wiring, genes placed by orthology):
  R2C4_13525 [raiI] is linked to R2C4_13530 [raiR] via N-Hexanoyl-L-homoserine lactone/N-Heptanoylhomoserine lactone/N-Octanoyl-L-homoserine lactone.
  R2C4_13530 [raiR] induces expression of R2C4_13525 [raiI].
  R2C4_11815 [crp] induces expression of R2C4_20775 [zur].

Genes:
  hfq (R2C4_08145): RNA chaperone Hfq [K03666]
  R2C4_08990: anthranilate synthase component I [K01657; EC 4.1.3.27]
  R2C4_09000: aminodeoxychorismate/anthranilate synthase component II [K01658; EC 4.1.3.27]
  R2C4_15865: 3-deoxy-7-phosphoheptulonate synthase [K01626; EC 2.5.1.54]
  R2C4_08580: 3-deoxy-7-phosphoheptulonate synthase class II [K01626; EC 2.5.1.54]
  R2C4_12330: response regulator [K07667]
  R2C4_02100: LuxR family transcriptional regulator [K07782]
  R2C4_13525: autoinducer synthase [K20249; EC 2.3.1.184]
  R2C4_13530: LuxR family transcriptional regulator [K25873]
  R2C4_17480: extracellular solute-binding protein [K02055]
  R2C4_17470: ABC transporter permease [K02053]
  R2C4_17475: ABC transporter permease [K02054]
  R2C4_17485: ABC transporter ATP-binding protein [K02052]
  R2C4_19675: ABC transporter substrate-binding protein [K01999]
  R2C4_08565: branched-chain amino acid ABC transporter substrate-binding protein [K01999]
  R2C4_17000: ABC transporter substrate-binding protein [K01999]
  R2C4_03395: ABC transporter permease [K01999]
  R2C4_00445: ABC transporter substrate-binding protein [K01999]
  R2C4_10195: ABC transporter substrate-binding protein [K01999]
  R2C4_19665: ABC transporter substrate-binding protein [K01999]
  R2C4_19680: branched-chain amino acid ABC transporter permease [K01997]
  R2C4_08545: branched-chain amino acid ABC transporter permease [K01997]
  R2C4_17020: branched-chain amino acid ABC transporter permease [K01997]
  R2C4_03410: branched-chain amino acid ABC transporter permease [K01997]
  R2C4_00450: branched-chain amino acid ABC transporter permease [K01997]
  R2C4_10200: branched-chain amino acid ABC transporter permease [K01997]
  R2C4_19685: branched-chain amino acid ABC transporter permease [K01998]
  R2C4_00455: branched-chain amino acid ABC transporter permease [K01998]
  R2C4_03415: branched-chain amino acid ABC transporter permease [K01998]
  R2C4_08540: branched-chain amino acid ABC transporter permease [K01998]
  R2C4_17005: branched-chain amino acid ABC transporter permease [K01998]
  R2C4_19690: ABC transporter ATP-binding protein [K01995]
  R2C4_08560: ABC transporter ATP-binding protein [K01995]
  R2C4_17025: ABC transporter ATP-binding protein [K01995]
  R2C4_03400: ABC transporter ATP-binding protein [K01995]
  R2C4_00460: ABC transporter ATP-binding protein [K01995]
  R2C4_10210: ABC transporter ATP-binding protein [K01995]
  R2C4_19695: ABC transporter ATP-binding protein [K01996]
  R2C4_03405: ABC transporter ATP-binding protein [K01996]
  R2C4_00465: ABC transporter ATP-binding protein [K01996]
  R2C4_08555: ABC transporter ATP-binding protein [K01996]
  R2C4_16995: ABC transporter ATP-binding protein [K01996]
  R2C4_10215: ABC transporter ATP-binding protein [K01996]
  R2C4_17035: long-chain fatty acid--CoA ligase [K01897; EC 6.2.1.3]
  R2C4_10235: long-chain fatty acid--CoA ligase [K01897; EC 6.2.1.3]
  R2C4_11815: Crp/Fnr family transcriptional regulator [K10914]
  R2C4_20775: transcriptional repressor [K09823]
  ribA (R2C4_18975): GTP cyclohydrolase II [K01497; EC 3.5.4.25]
  ribD (R2C4_05245): bifunctional diaminohydroxyphosphoribosylaminopyrimidine deaminase/5-amino-6-(5-phosphoribosylamino)uracil reductase RibD [K11752; EC 3.5.4.26, 1.1.1.193]
  R2C4_11130: DMT family transporter [K09936]
  R2C4_15545: ABC transporter substrate-binding protein [K02035]
  R2C4_07775: ABC transporter substrate-binding protein [K02035]
  R2C4_11585: ABC transporter substrate-binding protein [K02035]
  R2C4_06095: peptide ABC transporter substrate-binding protein [K02035]
  R2C4_14775: ABC transporter substrate-binding protein [K02035]
  R2C4_08230: ABC transporter substrate-binding protein [K02035]
  R2C4_16850: ABC transporter substrate-binding protein [K02035]
  R2C4_00780: peptide ABC transporter substrate-binding protein [K02035]
  R2C4_19210: ABC transporter substrate-binding protein [K02035]
  R2C4_17880: peptide ABC transporter substrate-binding protein [K02035]
  R2C4_15540: ABC transporter permease [K02033]
  R2C4_07770: ABC transporter permease [K02033]
  R2C4_11590: ABC transporter permease [K02033]
  R2C4_06090: ABC transporter permease [K02033]
  R2C4_14780: ABC transporter permease [K02033]
  R2C4_00775: ABC transporter permease [K02033]
  R2C4_19200: ABC transporter permease [K02033]
  R2C4_16855: ABC transporter permease [K02033]
  R2C4_15535: ABC transporter permease [K02034]
  R2C4_11595: ABC transporter permease [K02034]
  R2C4_06085: ABC transporter permease [K02034]
  R2C4_14785: ABC transporter permease [K02034]
  R2C4_07765: ABC transporter permease [K02034]
  R2C4_16860: ABC transporter permease [K02034]
  R2C4_00770: ABC transporter permease [K02034]
  R2C4_19195: ABC transporter permease [K02034]
  R2C4_15530: ABC transporter ATP-binding protein [K02031]
  R2C4_11600: ABC transporter ATP-binding protein [K02031]
  R2C4_14770: ABC transporter ATP-binding protein [K02031]
  R2C4_07760: ABC transporter ATP-binding protein [K02031]
  R2C4_16845: ABC transporter ATP-binding protein [K02031]
  R2C4_19190: ABC transporter ATP-binding protein [K02031]
  R2C4_00765: ABC transporter ATP-binding protein [K02031]
  R2C4_06100: ABC transporter ATP-binding protein [K02031]
  R2C4_00760: ABC transporter ATP-binding protein [K02032]
  yidC (R2C4_15760): membrane protein insertase YidC [K03217]
  R2C4_13795: hypothetical protein [K14645; EC 3.4.21.-]
  secE (R2C4_16140): preprotein translocase subunit SecE [K03073]
  secG (R2C4_11940): preprotein translocase subunit SecG [K03075]
  secY (R2C4_15905): preprotein translocase subunit SecY [K03076]
  yajC (R2C4_09805): preprotein translocase subunit YajC [K03210]
  secA (R2C4_17840): preprotein translocase subunit SecA [K03070; EC 7.4.2.8]
  ftsY (R2C4_11765): signal recognition particle-docking protein FtsY [K03110]
  secB (R2C4_18145): protein-export chaperone SecB [K03071]
  R2C4_16555: signal recognition particle protein [K03106; EC 3.6.5.4]

The pathway described above: Quorum sensing - Leisingera aquaemixtae
KEGG pathway laqu02024
Class: Cellular Processes > Cellular community - prokaryotes

Quorum sensing (QS) is a regulatory system that allows bacteria to share information about cell density and adjust gene expression accordingly. All QS bacteria produce and release chemical signal molecules called autoinducers (AIs) that increase in concentration as a function of cell density. The most commonly studied AIs belong to one of the following three categories: acylated homoserine lactones, also referred to as AI-1, used by Gram-negative bacteria; peptide signals, used by Gram-positive bacteria; and AI-2, used by both Gram-negative and Gram-positive bacteria. QS can be divided into at least 4 steps: production of AIs by the bacterial cell; release of AIs, either actively or passively, into the surrounding environment; recognition of AIs by specific receptors; and leading to changes in gene regulation once they exceed a threshold concentration. The processes controlled by QS include virulence, competence, conjugation, antibiotic production, motility, sporulation, and biofilm formation.
